# Snrk
Organism: Mus musculus (translated from human by orthology)
Modification: phosphorylation
Evidence: text mining, prediction, high-throughput screens or automatic expansion of pathway diagrams; not curated as such by hand; the effect may be indirect
Protein name: SNF-related serine/threonine-protein kinase

Proteins and sites reported downstream:
Rgs14: Ser20 [PhosphoNetworks]; Ser42 [PhosphoNetworks]; Ser45 [PhosphoNetworks]; Ser261 [PhosphoNetworks]
Rptor: Ser863 [REACH; PMID 23520131]